Pathway: Propanoate metabolism - Pseudosulfitobacter sp. DSM 107133
KEGG pathway psdm00640
Organism: Pseudosulfitobacter sp. DSM 107133
Projected from a reference pathway through KEGG orthologs, so not all of it need apply to this organism.
Only part of this genome's gene assignments is listed here.
Class: Metabolism > Carbohydrate metabolism

Propanoyl-CoA metabolism, propanoyl-CoA => succinyl-CoA (module M00741, partly present):
(1) Propanoyl-CoA => (S)-Methylmalonyl-CoA. ATP + Propanoyl-CoA + HCO3- <=> ADP + Orthophosphate + (S)-Methylmalonyl-CoA (R01859, EC 6.4.1.3). Catalysed by propionyl-CoA carboxylase alpha subunit: accA1_1 (DSM107133_01074); propionyl-CoA carboxylase beta subunit: pccB_1 (DSM107133_01069).
(2) (S)-Methylmalonyl-CoA <=> (R)-Methylmalonyl-CoA. Reaction R02765.
(3) (R)-Methylmalonyl-CoA <=> Succinyl-CoA (R00833, EC 5.4.99.2). Catalysed by methylmalonyl-CoA mutase: scpA_2 (DSM107133_01077).

Further reactions:
3-Oxopropanoate => Acetyl-CoA. 3-Oxopropanoate + CoA + NAD+ <=> Acetyl-CoA + CO2 + NADH + H+ (R00705, EC 1.2.1.18, 1.2.1.27). Catalysed by malonate-semialdehyde dehydrogenase (acetylating) / methylmalonate-semialdehyde dehydrogenase: bauC (DSM107133_01610).
3-Oxopropanoate => Acetyl-CoA. 3-Oxopropanoate + CoA + NADP+ <=> Acetyl-CoA + CO2 + NADPH + H+ (R00706, EC 1.2.1.18). Catalysed by malonate-semialdehyde dehydrogenase (acetylating) / methylmalonate-semialdehyde dehydrogenase: bauC.
Propanoyl-CoA <=> Propionyladenylate. Propionyladenylate + CoA <=> AMP + Propanoyl-CoA (R00926, EC 6.2.1.1, 6.2.1.17). Catalysed by acetyl-CoA synthetase: acsA_1 (DSM107133_01452), acsA_3 (DSM107133_02382); propionyl-CoA synthetase: acsA_4 (DSM107133_02777).
Propionyladenylate <=> Propanoate. ATP + Propanoate <=> Diphosphate + Propionyladenylate (R01354, EC 6.2.1.1, 6.2.1.17). Catalysed by acetyl-CoA synthetase: acsA_1, acsA_3; propionyl-CoA synthetase: acsA_4.
Thiamin diphosphate + 2-Oxobutanoate => 2-(alpha-Hydroxypropyl)thiamine diphosphate. 2-Oxobutanoate + Thiamin diphosphate <=> 2-(alpha-Hydroxypropyl)thiamine diphosphate + CO2 (R10996, EC 1.2.4.4). Catalysed by 2-oxoisovalerate dehydrogenase E1 component subunit alpha: bkdA1 (DSM107133_03980).
2-(alpha-Hydroxypropyl)thiamine diphosphate + Enzyme N6-(lipoyl)lysine <=> Enzyme N6-(S-propyldihydrolipoyl)lysine + Thiamin diphosphate (R10997, EC 1.2.4.4). Catalysed by 2-oxoisovalerate dehydrogenase E1 component subunit alpha: bkdA1.
Acetyl-CoA => Malonyl-CoA. ATP + Acetyl-CoA + HCO3- <=> ADP + Orthophosphate + Malonyl-CoA (R00742, EC 6.4.1.2). Catalysed by acetyl-CoA carboxylase, biotin carboxylase subunit: accC (DSM107133_02526); acetyl-CoA carboxylase carboxyl transferase subunit beta: accD (DSM107133_03513).
(S)-Methylmalonate semialdehyde => Propanoyl-CoA. (S)-Methylmalonate semialdehyde + CoA + NAD+ <=> Propanoyl-CoA + CO2 + NADH + H+ (R00935, EC 1.2.1.27). Catalysed by malonate-semialdehyde dehydrogenase (acetylating) / methylmalonate-semialdehyde dehydrogenase: bauC.
Succinate <=> Succinyl-CoA. ATP + Succinate + CoA <=> ADP + Orthophosphate + Succinyl-CoA (R00405, EC 6.2.1.5). Catalysed by succinyl-CoA synthetase alpha subunit: sucD (DSM107133_00753); succinyl-CoA synthetase beta subunit: sucC (DSM107133_00755).
